Cell wall organisation > hemicellulose > xylan > modification and degradation > endo-beta-1,4-xylanase
Chenopodium quinoa, MapMan bin assignment (PLAZA 5.0)

Identifier: 21.2.2.2.4
Parent bin: Cell wall organisation > hemicellulose > xylan > modification and degradation

Genes assigned to this bin (2):
- LOC110690151 (uncharacterized LOC110690151)
- LOC110719980 (uncharacterized LOC110719980)
